Organism: Saccharococcus thermophilus. Proteins placed by automatic annotation (unreviewed entries).

Sub-pathway: S-adenosyl-L-methionine from L-methionine
Step 1 of 1: methionine adenosyltransferase (EC 2.5.1.6). Genes: metK (BDD39_002332, A0A846MJK2)
  L-methionine + ATP + H2O = S-adenosyl-L-methionine + phosphate + diphosphate [RHEA:21080]

Pathway: S-adenosyl-L-methionine biosynthesis (amino-acid biosynthesis) in Saccharococcus thermophilus.
